EMBL GEMs Gelidibacter mesophilus DSM 14095: Fatty Acid Degradation
Organism: Gelidibacter mesophilus DSM 14095
3 reactions and 4 genes.
The model file names no subsystems; reactions are grouped by the subsystem or pathway that their identifiers have in BiGG, VMH, KEGG or MetaCyc, so a group may be only a fragment of its pathway.

reaction | equation | compartment | EC | gene rule | PMID
ACOAD1: Acyl-CoA dehydrogenase (butanoyl-CoA) | Crotonoyl-CoA + H+ + NADH => Butanoyl-CoA + NAD+ | cytosol | 1.3.99.2 | WP_027124462.1 or WP_027124770.1 or WP_027127027.1 | -
ACOAD2: Acyl-CoA dehydrogenase (hexanoyl-CoA) | H+ + Trans-Hex-2-enoyl-CoA + NADH => Hexanoyl-CoA (n-C6:0CoA) + NAD+ | cytosol | 1.3.1.44 | WP_027127027.1 | -
FACOAL140: Fatty acid  CoA ligase  tetradecanoate | ATP + CoA + Tetradecanoate (n-C14:0) => AMP + Diphosphate + Tetradecanoyl-CoA (n-C14:0CoA) | cytosol | - | WP_027126842.1 | -